# Thiamine metabolism - Bacillus nitratireducens
KEGG pathway bnt00730
Organism: Bacillus nitratireducens (Prokaryotes > Bacteria > Bacilli > Bacillus)
Genes are placed on KEGG's reference pathway by orthology. The organism may not use every step.
Class: Metabolism > Metabolism of cofactors and vitamins

Thiamine salvage pathway, HMP/HET => TMP (module M00899, complete in this genome)
1) 5-(2-Hydroxyethyl)-4-methylthiazole => 4-Methyl-5-(2-phosphooxyethyl)thiazole. ATP + 5-(2-Hydroxyethyl)-4-methylthiazole <=> ADP + 4-Methyl-5-(2-phosphooxyethyl)thiazole (R04448, EC 2.7.1.50). Catalysed by hydroxyethylthiazole kinase: thiM (GSN03_02070).
2) New starting compound: 4-Amino-5-hydroxymethyl-2-methylpyrimidine => 4-Amino-2-methyl-5-(phosphooxymethyl)pyrimidine. ATP + 4-Amino-5-hydroxymethyl-2-methylpyrimidine <=> ADP + 4-Amino-2-methyl-5-(phosphooxymethyl)pyrimidine (R03471, EC 2.7.1.49). Catalysed by hydroxymethylpyrimidine/phosphomethylpyrimidine kinase: thiD (GSN03_04095).
3) 4-Amino-2-methyl-5-(phosphooxymethyl)pyrimidine => 4-Amino-5-hydroxymethyl-2-methylpyrimidine diphosphate. ATP + 4-Amino-2-methyl-5-(phosphooxymethyl)pyrimidine <=> ADP + 4-Amino-5-hydroxymethyl-2-methylpyrimidine diphosphate (R04509, EC 2.7.4.7). Catalysed by hydroxymethylpyrimidine/phosphomethylpyrimidine kinase: thiD.
4) 4-Amino-5-hydroxymethyl-2-methylpyrimidine diphosphate + 4-Methyl-5-(2-phosphooxyethyl)thiazole => Thiamin monophosphate. 4-Amino-5-hydroxymethyl-2-methylpyrimidine diphosphate + 4-Methyl-5-(2-phosphooxyethyl)thiazole <=> Diphosphate + Thiamin monophosphate (R03223, EC 2.5.1.3). Catalysed by thiamine-phosphate pyrophosphorylase: thiE (GSN03_02075).

Thiamine biosynthesis, prokaryotes, AIR (+ DXP/glycine) => TMP/TPP (module M00895, partly present)
1) Sulfur-carrier protein => Adenylyl-[sulfur-carrier protein]. Sulfur-carrier protein + ATP <=> Adenylyl-[sulfur-carrier protein] + Diphosphate (R07459, EC 2.7.7.73). Catalysed by sulfur carrier protein ThiS adenylyltransferase: thiF (GSN03_04090).
2) Adenylyl-[sulfur-carrier protein] => Thiocarboxy-[sulfur-carrier protein]. [Enzyme]-S-sulfanylcysteine + Adenylyl-[sulfur-carrier protein] + Reduced acceptor <=> AMP + Thiocarboxy-[sulfur-carrier protein] + [Enzyme]-cysteine + Acceptor (R07461, EC 2.8.1.4). Catalysed by tRNA uracil 4-sulfurtransferase: thiI (GSN03_22095).
3) New starting compound: Glycine => Iminoglycine. Glycine + Oxygen <=> Iminoglycine + Hydrogen peroxide (R07463, EC 1.4.3.19). Catalysed by glycine oxidase: thiO (GSN03_04075).
4) 1-Deoxy-D-xylulose 5-phosphate + Iminoglycine + Thiocarboxy-[sulfur-carrier protein] => 2-[(2R,5Z)-2-Carboxy-4-methylthiazol-5(2H)-ylidene]ethyl phosphate. 1-Deoxy-D-xylulose 5-phosphate + Iminoglycine + Thiocarboxy-[sulfur-carrier protein] <=> 2-[(2R,5Z)-2-Carboxy-4-methylthiazol-5(2H)-ylidene]ethyl phosphate + Sulfur-carrier protein + 2 H2O (R10247, EC 2.8.1.10). Catalysed by thiazole synthase: thiG (GSN03_04085).
5) 2-[(2R,5Z)-2-Carboxy-4-methylthiazol-5(2H)-ylidene]ethyl phosphate <=> 2-(2-Carboxy-4-methylthiazol-5-yl)ethyl phosphate (R09977, EC 5.3.99.10). Catalysed by thiazole tautomerase (transcriptional regulator TenI): tenI (GSN03_04070).
6) New starting compound: Aminoimidazole ribotide => 4-Amino-2-methyl-5-(phosphooxymethyl)pyrimidine. Aminoimidazole ribotide + S-Adenosyl-L-methionine <=> 4-Amino-2-methyl-5-(phosphooxymethyl)pyrimidine + 5'-Deoxyadenosine + L-Methionine + Formate + CO (R03472, EC 4.1.99.17). Catalysed by phosphomethylpyrimidine synthase: thiC (GSN03_24840).
7) 4-Amino-2-methyl-5-(phosphooxymethyl)pyrimidine => 4-Amino-5-hydroxymethyl-2-methylpyrimidine diphosphate. Reaction R04509 (thiD), as in step 3 of module M00899.
8) 4-Amino-5-hydroxymethyl-2-methylpyrimidine diphosphate + 2-(2-Carboxy-4-methylthiazol-5-yl)ethyl phosphate => Thiamin monophosphate. 4-Amino-5-hydroxymethyl-2-methylpyrimidine diphosphate + 2-(2-Carboxy-4-methylthiazol-5-yl)ethyl phosphate <=> Thiamin monophosphate + Diphosphate + CO2 (R10712, EC 2.5.1.3). Catalysed by thiamine-phosphate pyrophosphorylase: thiE.
9) Thiamin monophosphate => Thiamin diphosphate. Reaction R00617. No gene is listed for this step.

Further reactions
* Thiamin monophosphate => Thiamine. Thiamin monophosphate + H2O <=> Thiamine + Orthophosphate (R02135, EC 3.1.3.1, 3.1.3.100). Catalysed by alkaline phosphatase: GSN03_15845, GSN03_20680; ribosome biogenesis GTPase / thiamine phosphate phosphatase: rsgA (GSN03_09810), rsgA (GSN03_18240).
* Thiamine => Thiamin diphosphate. ATP + Thiamine <=> AMP + Thiamin diphosphate (R00619, EC 2.7.6.2). Catalysed by thiamine pyrophosphokinase: GSN03_18230.
* Thiamin diphosphate => Thiamin monophosphate. Thiamin diphosphate + H2O <=> Thiamin monophosphate + Orthophosphate (R00615, EC 3.6.1.-). Catalysed by ribosome biogenesis GTPase / thiamine phosphate phosphatase: rsgA.
* Thiamin diphosphate => Thiamin triphosphate. Thiamin diphosphate + ADP <=> Thiamin triphosphate + AMP (R11319, EC 2.7.4.3). Catalysed by adenylate kinase: GSN03_00715.
* Thiamine => 4-Amino-5-hydroxymethyl-2-methylpyrimidine + 5-(2-Hydroxyethyl)-4-methylthiazole. Thiamine + H2O <=> 4-Amino-5-hydroxymethyl-2-methylpyrimidine + 5-(2-Hydroxyethyl)-4-methylthiazole + H+ (R02133, EC 3.5.99.2). Catalysed by thiaminase (transcriptional activator TenA): tenA (GSN03_04050), tenA (GSN03_13160).
* N-Formyl-4-amino-5-aminomethyl-2-methylpyrimidine => 4-Amino-5-aminomethyl-2-methylpyrimidine. N-Formyl-4-amino-5-aminomethyl-2-methylpyrimidine + H2O <=> 4-Amino-5-aminomethyl-2-methylpyrimidine + Formate (R11313, EC 3.5.1.-). Catalysed by formylaminopyrimidine deformylase: GSN03_02615.
* 4-Amino-5-aminomethyl-2-methylpyrimidine => 4-Amino-5-hydroxymethyl-2-methylpyrimidine. 4-Amino-5-aminomethyl-2-methylpyrimidine + H2O <=> 4-Amino-5-hydroxymethyl-2-methylpyrimidine + Ammonia (R09993, EC 3.5.99.2). Catalysed by thiaminase (transcriptional activator TenA): tenA.
* D-Glyceraldehyde 3-phosphate + Pyruvate => 1-Deoxy-D-xylulose 5-phosphate. Pyruvate + D-Glyceraldehyde 3-phosphate <=> 1-Deoxy-D-xylulose 5-phosphate + CO2 (R05636, EC 2.2.1.7). Catalysed by 1-deoxy-D-xylulose-5-phosphate synthase: GSN03_19855.
* [Enzyme]-cysteine + L-Cysteine => [Enzyme]-S-sulfanylcysteine. [Enzyme]-cysteine + L-Cysteine <=> [Enzyme]-S-sulfanylcysteine + L-Alanine (R07460, EC 2.8.1.7). Catalysed by cysteine desulfurase: GSN03_20925, GSN03_21085, GSN03_22100.

Modules complete in this genome
* Thiamine salvage pathway, HMP/HET => TMP (M00899)
